EMBL GEMs Nitrosomonas nitrosa Nm146: Pentose phosphate pathway
Organism: Nitrosomonas nitrosa Nm146
10 reactions and 7 genes.
The model file names no subsystems; reactions are grouped by the subsystem or pathway that their identifiers have in BiGG, VMH, KEGG or MetaCyc, so a group may be only a fragment of its pathway.

1. Sedoheptulose 1,7-bisphosphate D-glyceraldehyde-3-phosphate-lyase (FBA3), EC 4.1.2.13
   Sedoheptulose 1,7-bisphosphate <-> Dihydroxyacetone phosphate + D-Erythrose 4-phosphate  (cytosol)
   Genes: WP_090666187.1

2. Transketolase (TKT2), EC 2.2.1.1
   D-Erythrose 4-phosphate + D-Xylulose 5-phosphate <-> D-Fructose 6-phosphate + Glyceraldehyde 3-phosphate  (cytosol)
   Genes: WP_090666178.1

3. Transketolase (TKT1), EC 2.2.1.1
   Alpha-D-Ribose 5-phosphate + D-Xylulose 5-phosphate <-> Glyceraldehyde 3-phosphate + Sedoheptulose 7-phosphate  (cytosol)
   Genes: WP_090666178.1

4. Beta-D-Glucose-6-phosphate NADP+ 1-oxoreductase (G6PBDH), EC 1.1.1.49
   NADP+ + Beta D glucose 6 phosphate -> 6-phospho-D-glucono-1,5-lactone + H+ + NADPH  (cytosol)
   Genes: WP_090667371.1

5. Glucose 6-phosphate dehydrogenase (G6PDH2r), EC 1.1.1.49
   D-Glucose 6-phosphate + NADP+ <-> 6-phospho-D-glucono-1,5-lactone + H+ + NADPH  (cytosol)
   Genes: WP_090667371.1

6. 6-phosphogluconolactonase (PGL), EC 3.1.1.31
   6-phospho-D-glucono-1,5-lactone + H2O -> 6-Phospho-D-gluconate + H+  (cytosol)
   Genes: WP_090671808.1

7. Phosphogluconate dehydrogenase (GND), EC 1.1.1.44
   6-Phospho-D-gluconate + NADP+ -> CO2 + NADPH + D-Ribulose 5-phosphate  (cytosol)
   Genes: WP_090667368.1

8. Ribulose 5-phosphate 3-epimerase (RPE), EC 5.1.3.1
   D-Ribulose 5-phosphate <-> D-Xylulose 5-phosphate  (cytosol)
   Genes: WP_090670711.1

9. Ribose-5-phosphate isomerase (RPI), EC 5.3.1.6
   Alpha-D-Ribose 5-phosphate <-> D-Ribulose 5-phosphate  (cytosol)
   Genes: WP_090667296.1

10. Sedoheptulose-bisphosphatase (SBP), EC 3.1.3.37
   H2O + Sedoheptulose 1,7-bisphosphate -> Phosphate + Sedoheptulose 7-phosphate  (cytosol)